Pathway: Taurine and hypotaurine metabolism - Porifericola rhodea
KEGG pathway prho00430
Organism: Porifericola rhodea (Prokaryotes > Bacteria > Bacteroidota > Porifericola)
Projected from a reference pathway through KEGG orthologs, so not all of it need apply to this organism.
Class: Metabolism > Metabolism of other amino acids

Phosphate acetyltransferase-acetate kinase pathway, acetyl-CoA => acetate (module M00579, complete in this genome)
Step 1: Acetyl-CoA <=> Acetyl phosphate. Acetyl-CoA + Orthophosphate <=> CoA + Acetyl phosphate (R00230, EC 2.3.1.8). Catalysed by phosphate acetyltransferase: pta (PZB74_19625).
Step 2: Acetyl phosphate <=> Acetate. ATP + Acetate <=> ADP + Acetyl phosphate (R00315, EC 2.7.2.1). Catalysed by acetate kinase: PZB74_19565.

Further reactions
2-Oxoglutarate + Taurine => L-Glutamate + Sulfoacetaldehyde. Taurine + 2-Oxoglutarate <=> Sulfoacetaldehyde + L-Glutamate (R01684, EC 2.6.1.55). Catalysed by taurine---2-oxoglutarate transaminase: PZB74_12990.
Taurine => 5-L-Glutamyl-taurine. (5-L-Glutamyl)-peptide + Taurine <=> Peptide + 5-L-Glutamyl-taurine (R01687, EC 2.3.2.2). Catalysed by gamma-glutamyltranspeptidase / glutathione hydrolase: PZB74_12065, ggt (PZB74_17150), ggt (PZB74_18170).
L-Alanine <=> Pyruvate. L-Alanine + NAD+ + H2O <=> Pyruvate + Ammonia + NADH + H+ (R00396, EC 1.4.1.1). Catalysed by alanine dehydrogenase: PZB74_05440, ald (PZB74_09625).

Modules complete in this genome
Phosphate acetyltransferase-acetate kinase pathway, acetyl-CoA => acetate (M00579)
